# RNA processing > organelle machinery > plastidial mRNA stabilisation

Organism: Fragaria vesca
Source: MapMan bin assignment (PLAZA 5.0)

RNA processing > organelle machinery > plastidial mRNA stabilisation > ribonucleoprotein (CP29) (1):
- FvH4_6g16030

RNA processing > organelle machinery > plastidial mRNA stabilisation > ribonucleoprotein (CP31) (2):
- FvH4_5g06660
- FvH4_6g52070

RNA processing > organelle machinery > plastidial mRNA stabilisation > ribonucleoprotein (CP33a) (1):
- FvH4_6g20490

RNA processing > organelle machinery > plastidial mRNA stabilisation > ribonucleoprotein (CP33b) (1):
- FvH4_5g22330

Identifier: 16.11.2
Parent bin: RNA processing > organelle machinery
Child terms with annotated genes: RNA processing > organelle machinery > plastidial mRNA stabilisation > ribonucleoprotein (CP29) (1); RNA processing > organelle machinery > plastidial mRNA stabilisation > ribonucleoprotein (CP31) (2); RNA processing > organelle machinery > plastidial mRNA stabilisation > ribonucleoprotein (CP33a) (1); RNA processing > organelle machinery > plastidial mRNA stabilisation > ribonucleoprotein (CP33b) (1)
